A KEGG organism pathway
Organism: Flavobacterium azooxidireducens (Prokaryotes > Bacteria > Bacteroidota > Flavobacterium)
The steps and any description are KEGG's general ones. This genome's genes are matched to them by orthology.

Reaction sequence 1 (genes listed for only part of it)
(1) UDP-N-acetyl-alpha-D-glucosamine => UDP-3-O-(3-hydroxytetradecanoyl)-N-acetylglucosamine. (3R)-3-Hydroxytetradecanoyl-[acyl-carrier protein] + UDP-N-acetyl-alpha-D-glucosamine <=> Acyl-carrier protein + UDP-3-O-(3-hydroxytetradecanoyl)-N-acetylglucosamine (R04567, EC 2.3.1.129). Catalysed by UDP-N-acetylglucosamine acyltransferase: lpxA (M0M57_15450).
(2) UDP-3-O-(3-hydroxytetradecanoyl)-N-acetylglucosamine => UDP-3-O-(3-hydroxytetradecanoyl)-D-glucosamine. UDP-3-O-(3-hydroxytetradecanoyl)-N-acetylglucosamine + H2O <=> UDP-3-O-(3-hydroxytetradecanoyl)-D-glucosamine + Acetate (R04587, EC 3.5.1.108). Catalysed by UDP-3-O-[3-hydroxymyristoyl] N-acetylglucosamine deacetylase / 3-hydroxyacyl-[acyl-carrier-protein] dehydratase: M0M57_15455.
(3) UDP-3-O-(3-hydroxytetradecanoyl)-D-glucosamine => UDP-2,3-bis(3-hydroxytetradecanoyl)glucosamine. UDP-3-O-(3-hydroxytetradecanoyl)-D-glucosamine + (3R)-3-Hydroxytetradecanoyl-[acyl-carrier protein] <=> UDP-2,3-bis(3-hydroxytetradecanoyl)glucosamine + Acyl-carrier protein (R04550, EC 2.3.1.191). Catalysed by UDP-3-O-[3-hydroxymyristoyl] glucosamine N-acyltransferase: lpxD (M0M57_15100), M0M57_15440, lpxD (M0M57_15460).
(4) UDP-2,3-bis(3-hydroxytetradecanoyl)glucosamine => Lipid X. UDP-2,3-bis(3-hydroxytetradecanoyl)glucosamine + H2O <=> UMP + Lipid X (R04549, EC 3.6.1.54). Catalysed by UDP-2,3-diacylglucosamine hydrolase: M0M57_07760.
(5) UDP-2,3-bis(3-hydroxytetradecanoyl)glucosamine + Lipid X => Lipid A disaccharide. UDP-2,3-bis(3-hydroxytetradecanoyl)glucosamine + Lipid X <=> UDP + Lipid A disaccharide (R04606, EC 2.4.1.182). Catalysed by lipid-A-disaccharide synthase: lpxB (M0M57_09175).
(6) Lipid A disaccharide => 2,3,2'3'-Tetrakis(3-hydroxytetradecanoyl)-D-glucosaminyl-1,6-beta-D-glucosamine 1,4'-bisphosphate. ATP + Lipid A disaccharide <=> ADP + 2,3,2'3'-Tetrakis(3-hydroxytetradecanoyl)-D-glucosaminyl-1,6-beta-D-glucosamine 1,4'-bisphosphate (R04657, EC 2.7.1.130). Catalysed by tetraacyldisaccharide 4'-kinase: lpxK (M0M57_10875).
(7) 2,3,2'3'-Tetrakis(3-hydroxytetradecanoyl)-D-glucosaminyl-1,6-beta-D-glucosamine 1,4'-bisphosphate => 3-Deoxy-D-manno-octulosonyl-lipid IV(A). 2,3,2'3'-Tetrakis(3-hydroxytetradecanoyl)-D-glucosaminyl-1,6-beta-D-glucosamine 1,4'-bisphosphate + CMP-3-deoxy-D-manno-octulosonate <=> 3-Deoxy-D-manno-octulosonyl-lipid IV(A) + CMP (R04658, EC 2.4.99.12). Catalysed by 3-deoxy-D-manno-octulosonic-acid transferase: M0M57_04205.
(8) 3-Deoxy-D-manno-octulosonyl-lipid IV(A) => KDO2-lipid IVA. 3-Deoxy-D-manno-octulosonyl-lipid IV(A) + CMP-3-deoxy-D-manno-octulosonate <=> KDO2-lipid IVA + CMP (R05074, EC 2.4.99.13). Catalysed by 3-deoxy-D-manno-octulosonic-acid transferase: M0M57_04205.
(9) KDO2-lipid IVA => Lauroyl-KDO2-lipid IV(A). Dodecanoyl-[acyl-carrier protein] + KDO2-lipid IVA <=> Lauroyl-KDO2-lipid IV(A) + Acyl-carrier protein (R05146, EC 2.3.1.241). Catalysed by Kdo2-lipid IVA lauroyltransferase/acyltransferase: M0M57_14680.
(10) Lauroyl-KDO2-lipid IV(A) => KDO2-lipid A. Reaction R05075. No gene is listed for this step.

Further reactions
D-Arabinose 5-phosphate => 3-Deoxy-D-manno-octulosonate 8-phosphate. 3-Deoxy-D-manno-octulosonate 8-phosphate + Orthophosphate <=> Phosphoenolpyruvate + D-Arabinose 5-phosphate + H2O (R03254, EC 2.5.1.55). Catalysed by 2-dehydro-3-deoxyphosphooctonate aldolase (KDO 8-P synthase): kdsA (M0M57_16485).
3-Deoxy-D-manno-octulosonate 8-phosphate => 3-Deoxy-D-manno-octulosonate. 3-Deoxy-D-manno-octulosonate 8-phosphate + H2O <=> 3-Deoxy-D-manno-octulosonate + Orthophosphate (R03350, EC 3.1.3.45). Catalysed by 3-deoxy-D-manno-octulosonate 8-phosphate phosphatase (KDO 8-P phosphatase): M0M57_15710.
3-Deoxy-D-manno-octulosonate => CMP-3-deoxy-D-manno-octulosonate. CTP + 3-Deoxy-D-manno-octulosonate <=> Diphosphate + CMP-3-deoxy-D-manno-octulosonate (R03351, EC 2.7.7.38). Catalysed by 3-deoxy-manno-octulosonate cytidylyltransferase (CMP-KDO synthetase): kdsB (M0M57_01360).
Octadecanoyl-[acyl-carrier protein] + H. pylori KDO2-lipid IVA <=> Stearoyl-KDO2-lipid IVA + Acyl-carrier protein (R12193, EC 2.3.1.-). Catalysed by Kdo2-lipid IVA lauroyltransferase/acyltransferase: M0M57_14680.
D-Arabinose 5-phosphate <=> D-Ribulose 5-phosphate (R01530, EC 5.3.1.13). Catalysed by arabinose-5-phosphate isomerase: M0M57_02160.
3-Deoxy-D-manno-octulosonyl-lipid IV(A) + CMP-3-deoxy-D-manno-octulosonate <=> Di[3-deoxy-D-manno-octulosonyl]-lipid IV(A) + CMP (R06285, EC 2.4.99.13). Catalysed by 3-deoxy-D-manno-octulosonic-acid transferase: M0M57_04205.

Name of this pathway: Lipopolysaccharide biosynthesis - Flavobacterium azooxidireducens
KEGG pathway faz00540
Class: Metabolism > Glycan biosynthesis and metabolism
